L-valine biosynthesis in Adlercreutzia rubneri

Class: Amino-acid biosynthesis. Proteins placed by automatic annotation (unreviewed entries).

Sub-pathway: L-valine from pyruvate
Step 1 of 4: acetolactate synthase (EC 2.2.1.6). Genes: ilvB (GO707_01310, A0A7K1T2R6), ilvN (GO707_01305, A0A7K1T3F0)
  2 pyruvate + H(+) = (2S)-2-acetolactate + CO2 [RHEA:25249]
Step 2 of 4: ketol-acid reductoisomerase (NADP(+)) (EC 1.1.1.86); ketol-acid reductoisomerase [NAD(P)(+)] (EC 1.1.1.383). Genes: ilvC (GO707_01300, A0A7K1T2R5)
  (2R)-2,3-dihydroxy-3-methylbutanoate + NADP(+) = (2S)-2-acetolactate + NADPH + H(+) [RHEA:22068]
  (2R,3R)-2,3-dihydroxy-3-methylpentanoate + NADP(+) = (S)-2-ethyl-2-hydroxy-3-oxobutanoate + NADPH + H(+) [RHEA:13493]
Step 3 of 4: dihydroxy-acid dehydratase (EC 4.2.1.9). Genes: ilvD (GO707_01315, A0A7K1T2K8)
  (2R,3R)-2,3-dihydroxy-3-methylpentanoate = (S)-3-methyl-2-oxopentanoate + H2O [RHEA:27694]
  (2R)-2,3-dihydroxy-3-methylbutanoate = 3-methyl-2-oxobutanoate + H2O [RHEA:24809]
Step 4 of 4: branched-chain-amino-acid transaminase (EC 2.6.1.42). Genes: ilvE (GO707_09815, A0A7K1T7A2)
  L-valine + 2-oxoglutarate = 3-methyl-2-oxobutanoate + L-glutamate [RHEA:24813]
  L-isoleucine + 2-oxoglutarate = (S)-3-methyl-2-oxopentanoate + L-glutamate [RHEA:24801]
  L-leucine + 2-oxoglutarate = 4-methyl-2-oxopentanoate + L-glutamate [RHEA:18321]
